Organism: Micromonospora wenchangensis. Proteins placed by automatic annotation (unreviewed entries).

Sub-pathway: (S)-malate from fumarate
Step 1 of 1: fumarate hydratase (EC 4.2.1.2). Genes: aspA (B5D80_08540, A0A246RQP6)
  (S)-malate = fumarate + H2O [RHEA:12460]

Sub-pathway: isocitrate from oxaloacetate
Step 1 of 2: citrate synthase (unknown stereospecificity) (EC 2.3.3.16); citrate (Si)-synthase (EC 2.3.3.1). Genes: B5D80_19135 (A0A246RJ52)
  oxaloacetate + acetyl-CoA + H2O = citrate + CoA + H(+) [RHEA:16845]
Step 2 of 2: aconitate hydratase (EC 4.2.1.3). Genes: acnA (B5D80_21070, A0A246RJS6)
  citrate = D-threo-isocitrate [RHEA:10336]

Sub-pathway: succinyl-CoA from 2-oxoglutarate (dehydrogenase route)
Step 1 of 1: dihydrolipoyllysine-residue succinyltransferase (EC 2.3.1.61); oxoglutarate dehydrogenase (succinyl-transferring) (EC 1.2.4.2). Genes: B5D80_22950 (A0A246RH19), B5D80_03335 (A0A246RS62)
  N(6)-[(R)-dihydrolipoyl]-L-lysyl-[protein] + succinyl-CoA = N(6)-[(R)-S(8)-succinyldihydrolipoyl]-L-lysyl-[protein] + CoA [RHEA:15213]
  N(6)-[(R)-lipoyl]-L-lysyl-[protein] + 2-oxoglutarate + H(+) = N(6)-[(R)-S(8)-succinyldihydrolipoyl]-L-lysyl-[protein] + CO2 [RHEA:12188]

Sub-pathway: succinate from succinyl-CoA (ligase route)
Step 1 of 1: succinate--CoA ligase (ADP-forming) (EC 6.2.1.5); succinate--CoA ligase (GDP-forming) (EC 6.2.1.4). Genes: sucC (B5D80_22020, A0A246RHQ1), sucD (B5D80_22025, A0A246RHS0)
  succinate + ATP + CoA = succinyl-CoA + ADP + phosphate [RHEA:17661]
  GTP + succinate + CoA = succinyl-CoA + GDP + phosphate [RHEA:22120]

Not placed at a step:
Other members. Genes: B5D80_30015 (A0A246RDJ9), B5D80_10030 (A0A246RR12)

Pathway: tricarboxylic acid cycle (carbohydrate metabolism) in Micromonospora wenchangensis.
